Pathway: Glutathione metabolism - Streptomyces moderatus
KEGG pathway smod00480
Organism: Streptomyces moderatus (Prokaryotes > Bacteria > Actinomycetota > Streptomyces)
Projected from a reference pathway through KEGG orthologs, so not all of it need apply to this organism.
Only part of this genome's gene assignments is listed here.
Class: Metabolism > Metabolism of other amino acids

Reactions
* L-Glutamate => gamma-L-Glutamyl-L-cysteine. ATP + L-Glutamate + L-Cysteine <=> ADP + Orthophosphate + gamma-L-Glutamyl-L-cysteine (R00894, EC 6.3.2.2). Catalysed by glutamate---cysteine ligase: egtA (POD33_34940).
* Cys-Gly => Glycine + L-Cysteine. Cys-Gly + H2O <=> L-Cysteine + Glycine (R00899, EC 3.4.11.2). Catalysed by aminopeptidase N: pepN (POD33_01690), pepN (POD33_05670), pepN (POD33_05720), pepN (POD33_10445).
* R-S-Cysteinylglycine => S-Substituted L-cysteine + Glycine. R-S-Cysteinylglycine + H2O <=> S-Substituted L-cysteine + Glycine (R04951, EC 3.4.11.2). Catalysed by aminopeptidase N: pepN.
* NADP+ => NADPH. 6-Phospho-D-gluconate + NADP+ <=> D-Ribulose 5-phosphate + CO2 + NADPH + H+ (R01528, EC 1.1.1.44). Catalysed by 6-phosphogluconate dehydrogenase: gnd (POD33_09350), gnd (POD33_32840), gndA (POD33_34495).
* NADP+ => NADPH. beta-D-Glucose 6-phosphate + NADP+ <=> D-Glucono-1,5-lactone 6-phosphate + NADPH + H+ (R02736, EC 1.1.1.363, 1.1.1.49). Catalysed by glucose-6-phosphate 1-dehydrogenase: zwf (POD33_01080), zwf (POD33_32855).
